Pathway: IgSF CAM signaling - Sturnira hondurensis
KEGG pathway shon04517
Organism: Sturnira hondurensis (Eukaryotes > Animals > Mammals > Chiroptera)
Projected from a reference pathway through KEGG orthologs, so not all of it need apply to this organism.

Interactions and regulation (reference wiring, genes placed by orthology):
NRCAM binds NRCAM.
NRCAM activates the complex of NRP2 + PLXNA1 group (PLXNA1, PLXNA4, PLXNA3, PLXNA2), ANK2/ANK3, EZR and KCNQ2/KCNQ3.
ANK2/ANK3 binds SPTBN4 group (SPTBN4, SPTBN1, SPTAN1, SPTBN2).
EZR binds ACTB/ACTG1.
F11R binds F11R.
F11R activates AFDN, RAPGEF6/RAPGEF2, the complex of PARD3 + PARD6G/PARD6A/PARD6B + PRKCI and TJP1/TJP2.
RAPGEF6/RAPGEF2 activates RAP1A/RAP1B.
AFDN activates RAP1A/RAP1B.
NFASC binds NRCAM.
CNTN1/CNTN2 binds NRCAM.
GLDN binds NRCAM.
NTN1 binds DCC.
DCC activates PTK2, NCK1 and PLCG1/PLCG2.
PTK2 activates FYN/SRC.
FYN/SRC activates RHOA.
PLCG1/PLCG2 activates D-myo-Inositol 1,4,5-trisphosphate.
NCK1 activates CDC42 and RAC1.
NTN1 binds the complex of UNC5C group (UNC5C, UNC5D, UNC5B, UNC5A) + DCC.
The complex of UNC5C group + DCC activates PTPN11.
SRC activates the complex of UNC5C group + DCC by phosphorylation.
PTK2 activates the complex of UNC5C group + DCC by phosphorylation.
ITGB3 binds F11R.
ITGAL/ITGB2 binds F11R.
JAM2/JAM3 binds JAM2.
JAM2 activates the complex of PARD3 + PARD6G/PARD6A/PARD6B + PRKCI and TJP1/TJP2.
ITGA4/ITGB1 binds JAM2.
JAM2/JAM3 binds JAM3.
JAM3 activates the complex of PARD3 + PARD6G/PARD6A/PARD6B + PRKCI and TJP1/TJP2.
CXADR binds JAM3.
ITGAM/ITGB2 binds JAM3.
L1CAM binds L1CAM.
L1CAM activates KDR, FGFR1, the complex of NRP1 + PLXNA1 group, ANK2/ANK3, EZR and MAP2.
MAP2 binds TUBA4A group (TUBA4A, TUBA1C, TUBA3C, TUBA8, TUBAL3, TUBB4B, TUBB4A, TUBB2A, TUBB, TUBB1, TUBB3, TUBB6, 118975343 [TUBA], 118976453 [TUBA], 118976454 [TUBA], 119001898 [TUBA], 118976073 [TUBB], 118986450 [TUBB], 119001021 [TUBB]).
CNTN1/CNTN2 binds L1CAM.
GLDN binds NFASC.
NFASC activates ANK2/ANK3, EZR and SCN8A.
SLIT1/SLIT2 binds ROBO1/ROBO2.
ROBO1/ROBO2 activates SRGAP3/SRGAP1/SRGAP2 and ABL1.
ROBO1/ROBO2 inhibits AKT2/AKT1/AKT3.
ABL1 inhibits CTNNB1 by phosphorylation.
CTNNB1 binds CDH2.
SRGAP3/SRGAP1/SRGAP2 inhibits CDC42 and RHOA.
AKT2/AKT1/AKT3 inhibits GSK3B by phosphorylation.
GSK3B inhibits CTNNB1 by phosphorylation.
ROBO3 activates ROBO1/ROBO2.
ITGAX/ITGB2 binds JAM3.
ITGB3 binds JAM3.
IGSF5 binds IGSF5.
IGSF5 activates MAGI1.
JAML/JAM3 binds CXADR.
CXADR activates TJP1, MPDZ, MAGI1 and RAPGEF6.
MAGI1 activates RAP1A/RAP1B.
RAPGEF6 activates RAP1A/RAP1B.
CXADR binds CXADR.
NRCAM binds NFASC.
The complex of CNTNAP1 + CNTN1 binds NFASC.
SLIT2 binds ROBO2.
ROBO2 inhibits NCK1.
ROBO2 activates SRGAP3/SRGAP1/SRGAP2.
SRGAP3/SRGAP1/SRGAP2 inhibits the complex of MYH10/MYH11/MYH9 + MYL9 group (MYL9, MYL6B, MYL6, 118997067 [MYL12], 118997068 [MYL12]).
NCK1 activates the complex of WASL + PAK4 group (PAK4, PAK6, PAK2, PAK3, PAK5).
The complex of WASL + PAK4 group activates ACTB/ACTG1.
NPHS1 activates NCK1.
ESAM binds ESAM.
ESAM activates MAGI1.
CLMP binds CLMP.
CLMP activates TJP1.
JAML binds JAML.
CXADR binds JAML.
CNTN1 binds CNTN1.
CNTN1 activates EPB41L1/EPB41L2/EPB41L3 and FYN.
EPB41L1/EPB41L2/EPB41L3 binds SPTAN1/SPTBN2.
NFASC binds CNTN1.
L1CAM binds CNTN1.
NRCAM binds CNTN1.
PTPRZ1 binds CNTN1.
CNTN2 binds CNTN2.
CNTN2 activates EPB41L1/EPB41L2/EPB41L3, KCNA1 group (KCNA1, KCNA2, KCNA4, KCNA6) and LYN.
CNTNAP1 activates CNTN1.
SLIT2 binds the complex of ROBO1 + ROBO4.
The complex of ROBO1 + ROBO4 activates UNC5C group, CDC42, PXN and GIT1.
UNC5C group inhibits KDR.
GIT1 inhibits ARF6.
ARF6 activates RAC1.
PXN inhibits ARF6.
CDC42 activates BAIAP2.
BAIAP2 indirectly activates ACTB/ACTG1.
SLIT3 binds the complex of ROBO1 + ROBO4.
ITGA4/ITGB1 binds JAML.
PTPRD/PTPRF/PTPRS binds PTPRD/PTPRF/PTPRS.
PTPRD/PTPRF/PTPRS activates PPFIA1/PPFIA2/PPFIA4, the complex of CASKIN1/CASKIN2 + CASK and TRIO.
PPFIA1/PPFIA2/PPFIA4 activates ERC1, RIMS1, GIT1 and GRIP2/GRIP1.
TRIO activates RHOA and RAC1.
LRFN5 binds PTPRD/PTPRF/PTPRS.
LRRC4C binds PTPRF.
NCAM2/NCAM1 binds CNTN2.
L1CAM binds CNTN2.
NRCAM binds CNTN2.
APP binds CNTN2.
PTPRZ1 binds CNTN2.
CNTNAP2 activates CNTN2.
NPHS1 binds NPHS1 and KIRREL3/KIRREL1/KIRREL2.
KIRREL3/KIRREL1/KIRREL2 activates CD2AP, TJP1, NCK1/NCK2, the complex of PARD3 + PARD6G/PARD6A/PARD6B + PRKCI and CASK.
NCK1/NCK2 indirectly activates WASL.
WASL indirectly activates ARPC5 group (ARPC5, ARPC5L, ARPC4, ARPC3, ARPC1B, ARPC1A, ACTR3B, ACTR2, ARPC2, 118987686 [ARPC4], 118998044 [ARPC2]).
ARPC5 group activates ACTB/ACTG1.
TJP1 indirectly activates MAGI1.
MAGI1 activates ACTB/ACTG1.
CD2AP indirectly activates NPHS2.
NPHS2 activates TRPC6 and ACTB/ACTG1.
NPHS1 activates CD2AP, TJP1, NCK1/NCK2 and the complex of PARD3 + PARD6G/PARD6A/PARD6B + PRKCI.
KIRREL3/KIRREL1/KIRREL2 binds NPHS1 and KIRREL3/KIRREL1/KIRREL2.
NTRK3 binds PTPRS.
PTPRS activates CTNNB1 by dephosphorylation.
CTNNB1 binds CDH1.
SLITRK1 group (SLITRK1, SLITRK5, SLITRK6, SLITRK2) binds PTPRS.
IL1RAPL1 binds PTPRD.
PTPRD activates MTSS1/MTSS2.
IL1RAP binds PTPRD.
NLGN4X/NLGN2/NLGN1 binds PTPRD.
MPZ binds MPZ.
MPZ activates PMP22 and MBP.
ITGAM/ITGB2 binds ICAM2.
ICAM2 activates MSN/RDX/EZR and ACTN4/ACTN1/118998950 [ACTN1_4].
ACTN4/ACTN1/118998950 [ACTN1_4] binds ACTB/ACTG1.
MSN/RDX/EZR binds ACTB/ACTG1.
ITGAL/ITGB2 binds ICAM2.
RHOA/RAC1 indirectly activates PTK2, BCAR1, PXN and MYLK2 group (MYLK2, MYLK, MYLK3, MYLK4).
RHOA/RAC1 activates MSN/RDX/EZR and ACTN4/ACTN1/118998950 [ACTN1_4].
PRKCA/PRKCB/PRKCG indirectly activates MAPK12 group (MAPK12, MAPK11, MAPK13, MAPK14), MAPK10/MAPK8/MAPK9 and MAPK3/MAPK1.
SLITRK1/SLITRK3/SLITRK2 binds PTPRD.
NECTIN3/NECTIN1/NECTIN4 binds NECTIN1.
NECTIN1 activates AFDN.
AFDN activates LMO7, SSX2IP, ACTN4/ACTN1/118998950 [ACTN1_4], SORBS1, VCL and CDC42.
SSX2IP activates ACTB/ACTG1.
LMO7 activates ACTB/ACTG1.
ACTN4/ACTN1/118998950 [ACTN1_4] activates ACTB/ACTG1.
CDC42 indirectly activates IQGAP1.
RAP1A/RAP1B indirectly activates IQGAP1.
SORBS1 activates ACTB/ACTG1.
VCL activates ACTB/ACTG1.
CD96 binds NECTIN1.
NECTIN3/NECTIN2 binds NECTIN2.
NECTIN2 activates AFDN.
TIGIT binds NECTIN2.
GD1b/D-Galactosyl-N-acetyl-D-galactosaminyl-(N-acetylneuraminyl)-D-galactosyl-D-glucosylceramide/N-Acetylneuraminyl-D-galactosyl-N-acetyl-D-galactosaminyl-(N-acetylneuraminyl)-D-galactosyl-D-glucosylceramide binds MAG.
MAG activates TUBA4A group and DYNLL2/DYNLL1/118974989 [DYNLL].
CD209 binds ICAM2.
CD244 binds CD48.
CD48 activates SH2D1A, SH2D1B, PTPN6/PTPN11, INPP5D and CSK.
SH2D1A activates FYN/LCK.
FYN/LCK activates PRKCQ and INPP5D by phosphorylation.
INPP5D indirectly activates DOK1/DOK2.
DOK1/DOK2 indirectly activates RASA1.
SH2D1B activates FYN.
FYN activates PLCG1/PLCG2 by phosphorylation.
PLCG1/PLCG2 indirectly activates Calcium cation.
PLCG1/PLCG2 indirectly activates MAPK3/MAPK1.
CD226 binds NECTIN2.
NECTIN3 group (NECTIN3, PVR, NECTIN1, NECTIN2, NECTIN4) binds NECTIN3.
NECTIN3 activates AFDN.
TIGIT binds NECTIN3.
NECTIN1/NECTIN4 binds NECTIN4.
NECTIN4 activates AFDN.
CADM1 group (CADM1, CADM2, CADM3, NECTIN1) binds CADM3.
CADM3 activates CASK, MPP3/PALS2 and EPB41L1/EPB41L2/EPB41L3.
MPP3/PALS2 indirectly activates ACTB/ACTG1.
CASK indirectly activates ACTB/ACTG1.
EPB41L1/EPB41L2/EPB41L3 indirectly activates ACTB/ACTG1.
CADM2 group (CADM1, CADM2, NECTIN3, CADM3) binds CADM1.
CADM1 activates CASK, MPP3/PALS2 and EPB41L1/EPB41L2/EPB41L3.
CD2 binds CD48.
CD48 binds CD244.
CD244 activates SH2D1A, SH2D1B, PTPN6/PTPN11, INPP5D and CSK.
SLAMF6 binds SLAMF6.
SLAMF6 activates SH2D1A, SH2D1B, PTPN6/PTPN11, INPP5D and CSK.
SLAMF7 binds SLAMF7.
SLAMF7 activates SH2D1A, SH2D1B, PTPN6/PTPN11, INPP5D and CSK.
CRTAM binds CADM1.
PVR/NECTIN2 binds CD226.
CD226 activates the complex of ITGAL/ITGB2 + FYN and GRB2.
GRB2 activates LCP2.
GRB2 indirectly activates PIK3R2 group (PIK3R2, PIK3R3, PIK3R1, PIK3CD, PIK3CB, 118995662 [PIK3CA_B_D]).
PIK3R2 group indirectly activates AKT2/AKT1/AKT3.
AKT2/AKT1/AKT3 inhibits FOXO1 by phosphorylation.
LCP2 indirectly activates VAV2/VAV1/VAV3.
VAV2/VAV1/VAV3 indirectly activates PLCG1/PLCG2.
CD80 binds CD28.
CD28 activates PIK3R2 group and GRB2.
PIK3R2 group indirectly activates PDPK1.
PDPK1 indirectly activates AKT2/AKT1/AKT3.
CD86 binds CD28.
NECTIN3/PVR/NECTIN2 binds TIGIT.
TIGIT activates GRB2.
GRB2 activates INPP5D.
INPP5D indirectly inhibits MAP2K1/MAP2K2, PIK3R2 group and TRAF6.
PVR/NECTIN1 binds CD96.
CD96 activates GRB2.

Genes:
MYLK2 (118985341): myosin light chain kinase 2, skeletal/cardiac muscle [K00907; EC 2.7.11.18]
MYLK (118990733): myosin light chain kinase, smooth muscle isoform X1 [K00907; EC 2.7.11.18]
MYLK3 (119001158): myosin light chain kinase 3 isoform X1 [K00907; EC 2.7.11.18]
MYLK4 (119003468): myosin light chain kinase family member 4 isoform X1 [K00907; EC 2.7.11.18]
PIK3CD (118986375): phosphatidylinositol 4,5-bisphosphate 3-kinase catalytic subunit delta isoform isoform X1 [K00922; EC 2.7.1.153]
118995662: phosphatidylinositol-4,5-bisphosphate 3-kinase catalytic subunit alpha/beta/delta [K00922; EC 2.7.1.153]
PIK3CB (118997522): phosphatidylinositol 4,5-bisphosphate 3-kinase catalytic subunit beta isoform isoform X1 [K00922; EC 2.7.1.153]
PLCG1 (118985484): 1-phosphatidylinositol 4,5-bisphosphate phosphodiesterase gamma-1 isoform X1 [K01116; EC 3.1.4.11]
CTNNB1 (118976240): catenin beta-1 [K02105]
PIK3R2 (118975178): phosphatidylinositol 3-kinase regulatory subunit beta [K02649]
PIK3R3 (118982454): phosphatidylinositol 3-kinase regulatory subunit gamma isoform X1 [K02649]
PIK3R1 (118998595): phosphatidylinositol 3-kinase regulatory subunit alpha isoform X1 [K02649]
PRKCA (119003729): protein kinase C alpha type [K02677; EC 2.7.11.13]
GSK3B (118986594): glycogen synthase kinase-3 beta isoform X1 [K03083; EC 2.7.11.26]
INPP5D (118999136): phosphatidylinositol 3,4,5-trisphosphate 5-phosphatase 1 isoform X1 [K03084; EC 3.1.3.86]
TRAF6 (118983180): TNF receptor-associated factor 6 [K03175; EC 2.3.2.27]
FGA (118995379): fibrinogen alpha chain [K03903]
FGB (118995381): fibrinogen beta chain [K03904]
FGG (118995380): fibrinogen gamma chain isoform X1 [K03905]
PARD3 (118982724): partitioning defective 3 homolog isoform X1 [K04237]
RASA1 (118977386): ras GTPase-activating protein 1 isoform X1 [K04352]
RAP1A (118982036): ras-related protein Rap-1A [K04353]
FGFR1 (118993177): fibroblast growth factor receptor 1 isoform X1 [K04362; EC 2.7.10.1]
GRB2 (119000762): growth factor receptor-bound protein 2 [K04364]
MAP2K1 (118992336): dual specificity mitogen-activated protein kinase kinase 1 [K04368; EC 2.7.12.2]
MAP2K2 (118984505): dual specificity mitogen-activated protein kinase kinase 2 isoform X1 [K04369; EC 2.7.12.2]
MAPK3 (119000423): mitogen-activated protein kinase 3 [K04371; EC 2.7.11.24]
MAPK1 (119001903): mitogen-activated protein kinase 1 [K04371; EC 2.7.11.24]
RAC1 (118995001): ras-related C3 botulinum toxin substrate 1 isoform X1 [K04392]
CDC42 (118977719): cell division control protein 42 homolog isoform X1 [K04393]
PAK2 (118980972): serine/threonine-protein kinase PAK 2 [K04410; EC 2.7.11.1]
MAPK10 (118976281): mitogen-activated protein kinase 10 isoform X1 [K04440; EC 2.7.11.24]
MAPK8 (118994117): mitogen-activated protein kinase 8 isoform X1 [K04440; EC 2.7.11.24]
MAPK9 (118995102): mitogen-activated protein kinase 9 isoform X1 [K04440; EC 2.7.11.24]
MAPK12 (118988883): mitogen-activated protein kinase 12 [K04441; EC 2.7.11.24]
MAPK11 (118988898): mitogen-activated protein kinase 11 isoform X1 [K04441; EC 2.7.11.24]
MAPK13 (118998971): mitogen-activated protein kinase 13 [K04441; EC 2.7.11.24]
MAPK14 (118998973): mitogen-activated protein kinase 14 isoform X1 [K04441; EC 2.7.11.24]
AKT2 (118988089): RAC-beta serine/threonine-protein kinase [K04456; EC 2.7.11.1]
AKT1 (118988441): RAC-alpha serine/threonine-protein kinase [K04456; EC 2.7.11.1]
AKT3 (119003271): RAC-gamma serine/threonine-protein kinase [K04456; EC 2.7.11.1]
RHOA (118989480): transforming protein RhoA [K04513]
APP (119000222): amyloid-beta precursor protein isoform X1 [K04520]
IL1RAP (118982222): interleukin 1 receptor accessory protein [K04723]
SCN8A (118976501): voltage-gated sodium channel type VIII alpha [K04840]
KCNA1 (118999944): potassium voltage-gated channel Shaker-related subfamily A member 1 [K04874]
KCNA2 (118982000): potassium voltage-gated channel Shaker-related subfamily A member 2 [K04875]
KCNA4 (118983128): potassium voltage-gated channel Shaker-related subfamily A member 4 [K04877]
KCNA6 (118999945): potassium voltage-gated channel subfamily A member 6 [K04879]
KCNQ2 (118996588): potassium voltage-gated channel KQT-like subfamily member 2 [K04927]
KCNQ3 (118988686): potassium voltage-gated channel KQT-like subfamily member 3 [K04928]
TRPC6 (118975675): short transient receptor potential channel 6 [K04969]
KDR (118978574): vascular endothelial growth factor receptor 2 [K05098; EC 2.7.10.1]
NTRK3 (118991988): NT-3 growth factor receptor isoform X1 [K05101; EC 2.7.10.1]
IL1RAPL1 (118986876): interleukin 1 receptor accessory protein-like [K05170]
CD80 (118986586): CD80 antigen [K05412]
CD86 (118990754): T-lymphocyte activation antigen CD86 isoform X1 [K05413]
BAIAP2 (119002615): BAI1-associated protein 2 [K05627]
MAGI1 (118983421): membrane-associated guanylate kinase, WW and PDZ domain-containing protein 1 isoform X1 [K05631]
CDH1 (118983812): cadherin-1 [K05689]
ACTB (118995015): actin, cytoplasmic 1 [K05692]
ACTG1 (119002891): actin, cytoplasmic 2 [K05692]
PTPRF (119003355): receptor-type tyrosine-protein phosphatase F isoform X1 [K05695; EC 3.1.3.48]
PTPN6 (119002403): tyrosine-protein phosphatase non-receptor type 6 isoform X1 [K05697; EC 3.1.3.48]
ACTN4 (118976344): alpha-actinin-4 isoform X1 [K05699]
ACTN1 (118976594): alpha-actinin-1 isoform X1 [K05699]
118998950: alpha-actinin-4-like [K05699]
VCL (118993501): vinculin isoform X1 [K05700]
TJP1 (118992036): tight junction protein 1 [K05701]
AFDN (118998349): afadin isoform X1 [K05702]
FYN (119000185): tyrosine-protein kinase Fyn isoform X1 [K05703; EC 2.7.10.2]
SRC (118985454): proto-oncogene tyrosine-protein kinase Src isoform X1 [K05704; EC 2.7.10.2]
ITGAL (118997404): integrin alpha-L isoform X1 [K05718]
ITGB1 (118991564): integrin beta-1 [K05719]
PTK2 (118988708): focal adhesion kinase 1 isoform X1 [K05725; EC 2.7.10.2]
BCAR1 (118999214): breast cancer anti-estrogen resistance protein 1 isoform X1 [K05726]
CSK (118987753): tyrosine-protein kinase CSK isoform X1 [K05728; EC 2.7.10.4]
VAV2 (118980066): guanine nucleotide exchange factor VAV2 isoform X1 [K05730]
VAV1 (118984571): proto-oncogene vav isoform X1 [K05730]
VAV3 (118990068): guanine nucleotide exchange factor VAV3 [K05730]
PAK3 (118996645): serine/threonine-protein kinase PAK 3 [K05733; EC 2.7.11.1]
PAK4 (118976301): serine/threonine-protein kinase PAK 4 isoform X1 [K05734; EC 2.7.11.1]
PAK6 (118993596): serine/threonine-protein kinase PAK 6 [K05735; EC 2.7.11.1]
PAK5 (118990866): serine/threonine-protein kinase PAK 5 [K05736; EC 2.7.11.1]
GIT1 (119003482): G protein-coupled receptor kinase interactor 1 [K05737]
ARPC5 (118979107): actin related protein 2/3 complex, subunit 5 [K05754]
ARPC5L (118980080): actin related protein 2/3 complex, subunit 5 [K05754]
118987686: actin related protein 2/3 complex, subunit 4 [K05755]
ARPC4 (118993349): actin related protein 2/3 complex, subunit 4 [K05755]
ARPC3 (118991087): actin related protein 2/3 complex, subunit 3 [K05756]
ARPC1B (118974741): actin related protein 2/3 complex, subunit 1A/1B [K05757]
ARPC1A (118974817): actin related protein 2/3 complex, subunit 1A/1B [K05757]
ARPC2 (118975298): actin related protein 2/3 complex, subunit 2 [K05758]
118998044: actin related protein 2/3 complex, subunit 2 [K05758]
PXN (118991171): paxillin [K05760]
RDX (118988233): radixin isoform X1 [K05762]
MSN (118986932): moesin [K05763]
LYN (118974987): tyrosine-protein kinase Lyn isoform X1 [K05854; EC 2.7.10.2]
LCK (118997726): tyrosine-protein kinase Lck [K05856; EC 2.7.10.2]
PLCG2 (118983037): 1-phosphatidylinositol 4,5-bisphosphate phosphodiesterase gamma-2 isoform X1 [K05859; EC 3.1.4.11]
PRKCI (118987413): protein kinase C iota type [K06069; EC 2.7.11.13]
NECTIN1 (119001921): nectin-1 [K06081]
LMO7 (118996117): LIM domain only protein 7 isoform X1 [K06084]
SSX2IP (118997362): afadin- and alpha-actinin-binding protein isoform X1 [K06085]
SORBS1 (118990305): sorbin and SH3 domain containing protein 1 [K06086]
F11R (118979080): junctional adhesion molecule 1 [K06089]
PARD6G (118979953): partitioning defective 6 homolog gamma [K06093]
PARD6A (118983855): partitioning defective 6 homolog alpha isoform X1 [K06093]
PARD6B (118996496): partitioning defective 6 homolog beta [K06093]
MPDZ (118998031): multiple PDZ domain protein [K06095]
TJP2 (118997833): tight junction protein 2 [K06098]
CASK (118994494): peripheral plasma membrane protein CASK [K06103; EC 2.7.11.1]
SPTAN1 (118980139): spectrin alpha, non-erythrocytic (fodrin) [K06114]
SPTBN4 (118988082): spectrin beta, non-erythrocytic 1/4/5 [K06115]
SPTBN1 (118988381): spectrin beta, non-erythrocytic 1/4/5 [K06115]
PDPK1 (118985111): 3-phosphoinositide-dependent protein kinase 1 [K06276; EC 2.7.11.1]
CD2 (118981980): T-cell surface antigen CD2 [K06449]
ITGAM (118978279): integrin alpha-M isoform X1 [K06461]
ITGAX (118978280): integrin alpha-X isoform X1 [K06462]
ITGB2 (119000253): integrin beta-2 [K06464]
CD28 (118985206): CD28 antigen [K06470]
CD48 (118990337): CD48 antigen [K06479]
ITGA4 (118985637): integrin alpha-4 [K06483]
NCAM2 (119000062): neural cell adhesion molecule 2 [K06491]
NCAM1 (119000541): neural cell adhesion molecule 1 isoform X1 [K06491]
ITGB3 (119003549): integrin beta-3 [K06493]
CD96 (118993211): CD96 antigen [K06517]
ICAM2 (119003411): intercellular adhesion molecule 2 [K06523]
NECTIN2 (118995232): nectin-2 isoform X1 [K06531]
PVR (118995198): poliovirus receptor [K06539]
L1CAM (118994298): neural cell adhesion molecule L1 isoform X1 [K06550]
CD209 (118994047): C-type lectin domain family 4 member L/M [K06563]
CD226 (118979555): CD226 antigen [K06567]
CD244 (118979137): natural killer cell receptor 2B4 [K06582]
NECTIN3 (118993231): nectin-3 [K06592]
NECTIN4 (118979222): nectin-4 isoform X1 [K06593]
ABL1 (118980343): tyrosine-protein kinase ABL1 isoform X1 [K06619; EC 2.7.10.2]
NRP1 (118982713): neuropilin-1 isoform X1 [K06724]
SLAMF7 (119001683): SLAM family member 7 [K06733]
JAM2 (119000218): junctional adhesion molecule 2 [K06735]
CDH2 (118977429): cadherin-2 [K06736]
ROBO1 (118995871): roundabout homolog 1 isoform X1 [K06753]
ROBO2 (118995873): roundabout homolog 2 isoform X1 [K06754]
ROBO3 (118981471): roundabout homolog 3 isoform X1 [K06755]
NRCAM (119003972): neuronal cell adhesion molecule [K06756]
NFASC (119001643): neurofascin [K06757]
CNTN1 (118995203): contactin-1 isoform X1 [K06759]
CNTN2 (119001692): contactin-2 [K06760]
DCC (118978779): netrin receptor DCC [K06765]
MPZ (118979172): LOW QUALITY PROTEIN: myelin protein P0 [K06770]
MAG (118982547): myelin-associated glycoprotein isoform X1 [K06771]
PTPRD (119004175): receptor-type tyrosine-protein phosphatase delta isoform X1 [K06777; EC 3.1.3.48]
PTPRS (118984536): receptor-type tyrosine-protein phosphatase S isoform X1 [K06778; EC 3.1.3.48]
CADM3 (118996429): cell adhesion molecule 3 isoform X1 [K06780]
CADM1 (119000558): cell adhesion molecule 1 isoform X1 [K06781]
CADM2 (118995869): cell adhesion molecule 2 isoform X1 [K06782]
ROBO4 (118981445): roundabout homolog 4 isoform X1 [K06784]
JAM3 (118981523): junctional adhesion molecule 3 [K06785]
IGSF5 (118984836): junctional adhesion molecule 4 [K06786]
ESAM (118981435): endothelial cell adhesion molecule [K06787]
CXADR (118993300): coxsackievirus and adenovirus receptor isoform X1 [K06788]
CLMP (118981494): adipocyte-specific adhesion molecule [K06789]
NRP2 (118985200): neuropilin 2 [K06819]
PLXNA1 (118978560): plexin-A1 isoform X1 [K06820]
PLXNA4 (118989136): plexin-A4 [K06820]
PLXNA3 (118994309): plexin-A3 isoform X1 [K06820]
PLXNA2 (119004229): plexin-A2 isoform X1 [K06820]
SLIT1 (118990291): slit homolog 1 protein [K06838]
SLIT2 (118986285): slit homolog 2 protein isoform X1 [K06839]
NTN1 (118974627): netrin-1 isoform X1 [K06843]
SLIT3 (118994931): slit homolog 3 protein isoform X1 [K06850]
FOXO1 (118994827): forkhead box protein O1 [K07201]
PTPN11 (118991117): tyrosine-protein phosphatase non-receptor type 11 isoform X1 [K07293; EC 3.1.3.48]
LCP2 (118994938): lymphocyte cytosolic protein 2 isoform X1 [K07361]
NCK1 (118997539): cytoplasmic protein NCK1 isoform X1 [K07365]
118975343: tubulin alpha-1D chain [K07374]
TUBA4A (118975433): tubulin alpha-4A chain [K07374]
118976453: tubulin alpha-1B chain [K07374]
118976454: tubulin alpha-1B chain [K07374]
TUBA1C (118976455): tubulin alpha-1C chain [K07374]
TUBA3C (118980600): LOW QUALITY PROTEIN: tubulin alpha-3C chain [K07374]
TUBA8 (118995139): tubulin alpha-8 chain [K07374]
TUBAL3 (119000771): tubulin alpha chain-like 3 [K07374]
119001898: LOW QUALITY PROTEIN: tubulin alpha-3 chain-like [K07374]
118976073: tubulin beta chain-like [K07375]
TUBB4B (118980397): tubulin beta-4B chain [K07375]
TUBB4A (118984564): tubulin beta-4A chain [K07375]
118986450: tubulin beta-2B chain [K07375]
TUBB2A (118986451): tubulin beta-2A chain [K07375]
TUBB (118987612): tubulin beta chain [K07375]
TUBB1 (118996546): tubulin beta-1 chain [K07375]
119001021: tubulin beta chain-like [K07375]
TUBB3 (119001189): tubulin beta-3 chain [K07375]
TUBB6 (119001977): tubulin beta-6 chain isoform X1 [K07375]
NLGN4X (118974325): neuroligin [K07378]
NLGN2 (118974633): neuroligin [K07378]
NLGN1 (118987389): neuroligin [K07378]
CNTNAP1 (118978194): contactin associated protein 1 [K07379]
CNTNAP2 (118979503): contactin associated protein-like 2 [K07380]
UNC5C (118987088): netrin receptor UNC5C [K07521]
UNC5D (118993033): netrin receptor UNC5D [K07521]
UNC5B (118993446): netrin receptor UNC5B isoform X1 [K07521]
UNC5A (118999735): netrin receptor UNC5A isoform X1 [K07521]
LRRC4C (118983182): leucine-rich repeat-containing protein 4C [K07523]
SRGAP3 (118993359): SLIT-ROBO Rho GTPase-activating protein 3 isoform X1 [K07526]
SRGAP1 (118998718): SLIT-ROBO Rho GTPase-activating protein 1 isoform X1 [K07526]
SRGAP2 (119001701): SLIT-ROBO Rho GTPase-activating protein 2 isoform X1 [K07526]
RAP1B (118989371): ras-related protein Rap-1b [K07836]
ARF6 (118992368): ADP-ribosylation factor 6 [K07941]
SH2D1B (118979282): SH2 domain-containing protein 1B [K07989]
SH2D1A (118983069): SH2 domain-containing protein 1A [K07990]
EZR (118994417): ezrin [K08007]
RAPGEF2 (118995360): rap guanine nucleotide exchange factor 2 isoform X1 [K08018]
RAPGEF6 (118990113): rap guanine nucleotide exchange factor 6 isoform X1 [K08020]
PTPRZ1 (118994003): receptor-type tyrosine-protein phosphatase zeta isoform X1 [K08114; EC 3.1.3.48]
TRIO (118998694): triple functional domain protein isoform X1 [K08810; EC 2.7.11.1]
ANK2 (118975476): ankyrin-2 [K09255]
ANK3 (118998506): ankyrin-3 [K09259]
MYH10 (118974740): myosin-10 isoform X1 [K10352]
MYH11 (119002070): myosin-11 isoform X1 [K10352]
MYH9 (119002292): myosin-9 [K10352]
118974989: dynein light chain LC8-type [K10418]
DYNLL2 (118980926): dynein light chain LC8-type [K10418]
DYNLL1 (118991181): dynein light chain LC8-type [K10418]
MAP2 (118975582): microtubule-associated protein 2 [K10430]
MYL6B (118975896): myosin light chain 6B [K12751]
MYL6 (118975897): myosin light polypeptide 6 isoform X1 [K12751]
MYL9 (118985434): myosin regulatory light polypeptide 9 [K12755]
118997067: myosin regulatory light polypeptide 9 isoform X1 [K12757]
118997068: myosin regulatory light chain 12B-like [K12757]
CD2AP (118992515): CD2-associated protein [K13738]
DOK1 (119000107): docking protein 1 [K14752]
RIMS1 (118978691): regulating synaptic membrane exocytosis protein 1 [K15291]
ERC1 (118999995): ELKS/RAB6-interacting/CAST family member 1 [K16072]
TIGIT (118994744): T-cell immunoreceptor with Ig and ITIM domains [K16350]
LRFN5 (118997033): leucine-rich repeat and fibronectin type-III domain-containing protein 5 [K16358]
CRTAM (118975233): cytotoxic and regulatory T-cell molecule [K16361]
GLDN (118992626): gliomedin [K16364]
IQGAP1 (118991938): ras GTPase-activating-like protein IQGAP1 isoform X1 [K16848]
SLAMF6 (118996406): SLAM family member 6 [K16852]
ACTR2 (118988448): actin-related protein 2 isoform X1 [K17260]
MBP (118979771): LOW QUALITY PROTEIN: myelin basic protein [K17269]
PRKCQ (119000834): protein kinase C theta type isoform X1 [K18052; EC 2.7.11.13]
NPHS2 (118979182): podocin isoform X1 [K18268]
ACTR3B (118975521): actin-related protein 3B isoform X1 [K18584]
PMP22 (119004198): peripheral myelin protein 22 [K19289]
PRKCB (119004000): protein kinase C beta type isoform X1 [K19662; EC 2.7.11.13]
PRKCG (118986634): protein kinase C gamma type isoform X1 [K19663; EC 2.7.11.13]
NCK2 (118992936): cytoplasmic protein NCK2 [K19862]
MTSS1 (118988658): metastasis suppressor protein 1 [K20128]
MTSS2 (118999236): metastasis suppressor protein 1 [K20128]
DOK2 (118975113): docking protein 2 [K20234]
GRIP2 (118990594): glutamate receptor-interacting protein [K20251]
GRIP1 (118998736): glutamate receptor-interacting protein [K20251]
CASKIN1 (118978806): CASK-interacting protein [K21952]
CASKIN2 (119000581): CASK-interacting protein [K21952]
WASL (118993987): neural Wiskott-Aldrich syndrome protein [K23612]
SPTBN2 (118991794): spectrin beta, non-erythrocytic 2 [K23932]
EPB41L1 (118985429): band 4.1-like protein 1/2/3 [K23961]
EPB41L2 (118986706): band 4.1-like protein 1/2/3 [K23961]
EPB41L3 (118989965): band 4.1-like protein 1/2/3 [K23961]
MPP3 (119002290): MAGUK p55 subfamily member 3 [K24049]
NPHS1 (118982560): nephrin [K24496]
SLITRK1 (118995147): SLIT and NTRK-like protein 1 [K25832]
SLITRK2 (118980718): SLIT and NTRK-like protein 2 [K25833]
SLITRK3 (118987437): SLIT and NTRK-like protein 3 [K25834]
SLITRK5 (118994789): SLIT and NTRK-like protein 5 [K25836]
SLITRK6 (118995149): SLIT and NTRK-like protein 6 [K25837]
KIRREL3 (118981426): kin of IRRE-like protein 3 isoform X1 [K25874]
KIRREL1 (118982374): kin of IRRE-like protein 1 isoform X1 [K25874]
KIRREL2 (118982562): kin of IRRE-like protein 2 isoform X1 [K25874]
PPFIA1 (118998400): liprin-alpha [K26226]
PPFIA2 (119000664): liprin-alpha [K26226]
PPFIA4 (119003877): liprin-alpha [K26226]
JAML (118994767): junctional adhesion molecule-like [K28137]
PALS2 (118983608): MAGUK p55 subfamily member 6 [K28619]
